EIF5A hypusination in Nematostella vectensis

Class: Protein modification. Proteins placed by automatic annotation (unreviewed entries).

Member: deoxyhypusine monooxygenase (EC 1.14.99.29). Genes: NEMVEDRAFT_v1g167688 (A7S8F4)
  [eIF5A protein]-deoxyhypusine + AH2 + O2 = [eIF5A protein]-hypusine + A + H2O [RHEA:14101]
